# Propanoate metabolism - Pogona vitticeps (central bearded dragon)
KEGG pathway pvt00640
Organism: Pogona vitticeps (central bearded dragon) (Eukaryotes > Animals > Reptiles > Squamata)
Derived from the reference map by orthology, which does not show that the pathway is active here.
Class: Metabolism > Carbohydrate metabolism

Propanoyl-CoA metabolism, propanoyl-CoA => succinyl-CoA (module M00741, complete in this genome):
1) Propanoyl-CoA => (S)-Methylmalonyl-CoA. ATP + Propanoyl-CoA + HCO3- <=> ADP + Orthophosphate + (S)-Methylmalonyl-CoA (R01859, EC 6.4.1.3). Catalysed by propionyl-CoA carboxylase alpha subunit: PCCA (110083267); propionyl-CoA carboxylase beta subunit: PCCB (110075807).
2) (S)-Methylmalonyl-CoA <=> (R)-Methylmalonyl-CoA. (R)-Methylmalonyl-CoA <=> (S)-Methylmalonyl-CoA (R02765, EC 5.1.99.1). Catalysed by methylmalonyl-CoA/ethylmalonyl-CoA epimerase: MCEE (110074500).
3) (R)-Methylmalonyl-CoA <=> Succinyl-CoA (R00833, EC 5.4.99.2). Catalysed by methylmalonyl-CoA mutase: MMUT (110083222).

Malonate semialdehyde pathway, propanoyl-CoA => acetyl-CoA (module M00013, partly present):
1) Propanoyl-CoA <=> Propenoyl-CoA. Electron-transferring flavoprotein + Propanoyl-CoA <=> Reduced electron-transferring flavoprotein + Propenoyl-CoA (R04432, EC 1.3.8.1). Catalysed by butyryl-CoA dehydrogenase: ACADS (110081950). Alternatively: Propanoyl-CoA + Oxygen <=> Propenoyl-CoA + Hydrogen peroxide (R12356, EC 1.3.3.6). Catalysed by acyl-CoA oxidase: ACOX1 (110085171), ACOX3 (110085518).
2) Propenoyl-CoA <=> 3-Hydroxypropionyl-CoA. 3-Hydroxypropionyl-CoA <=> Propenoyl-CoA + H2O (R03045, EC 4.2.1.17). Catalysed by enoyl-CoA hydratase: ECHS1 (110072287); enoyl-CoA hydratase / 3-hydroxyacyl-CoA dehydrogenase / 3,2-trans-enoyl-CoA isomerase: EHHADH (110075819); enoyl-CoA hydratase / long-chain 3-hydroxyacyl-CoA dehydrogenase: HADHA (110090547).
3) 3-Hydroxypropionyl-CoA => 3-Hydroxypropanoate. 3-Hydroxypropanoate + CoA <=> 3-Hydroxypropionyl-CoA + H2O (R03158, EC 3.1.2.4). Catalysed by 3-hydroxyisobutyryl-CoA hydrolase: HIBCH (110083949).
4) 3-Hydroxypropanoate <=> 3-Oxopropanoate. Reaction R01608. No gene is listed for this step.
5) 3-Oxopropanoate => Acetyl-CoA. 3-Oxopropanoate + CoA + NAD+ <=> Acetyl-CoA + CO2 + NADH + H+ (R00705, EC 1.2.1.18, 1.2.1.27). Catalysed by malonate-semialdehyde dehydrogenase (acetylating) / methylmalonate-semialdehyde dehydrogenase: ALDH6A1 (110086370). Alternatively: 3-Oxopropanoate + CoA + NADP+ <=> Acetyl-CoA + CO2 + NADPH + H+ (R00706, EC 1.2.1.18). Catalysed by malonate-semialdehyde dehydrogenase (acetylating) / methylmalonate-semialdehyde dehydrogenase: ALDH6A1.

Further reactions:
- Propanoyl-CoA <=> Propionyladenylate. Propionyladenylate + CoA <=> AMP + Propanoyl-CoA (R00926, EC 6.2.1.1, 6.2.1.17). Catalysed by acetyl-CoA synthetase: ACSS2 (110073349), 110079083, ACSS1 (110079565); propionyl-CoA synthetase: ACSS3 (110084556).
- Propionyladenylate <=> Propanoate. ATP + Propanoate <=> Diphosphate + Propionyladenylate (R01354, EC 6.2.1.1, 6.2.1.17). Catalysed by acetyl-CoA synthetase: ACSS2, 110079083, ACSS1; propionyl-CoA synthetase: ACSS3.
- Thiamin diphosphate + 2-Oxobutanoate => 2-(alpha-Hydroxypropyl)thiamine diphosphate. 2-Oxobutanoate + Thiamin diphosphate <=> 2-(alpha-Hydroxypropyl)thiamine diphosphate + CO2 (R10996, EC 1.2.4.4). Catalysed by 2-oxoisovalerate dehydrogenase E1 component subunit alpha: BCKDHA (110088527); 2-oxoisovalerate dehydrogenase E1 component subunit beta: BCKDHB (110080851).
- 2-(alpha-Hydroxypropyl)thiamine diphosphate + Enzyme N6-(lipoyl)lysine <=> Enzyme N6-(S-propyldihydrolipoyl)lysine + Thiamin diphosphate (R10997, EC 1.2.4.4). Catalysed by 2-oxoisovalerate dehydrogenase E1 component subunit alpha: BCKDHA; 2-oxoisovalerate dehydrogenase E1 component subunit beta: BCKDHB.
- Enzyme N6-(S-propyldihydrolipoyl)lysine => Enzyme N6-(dihydrolipoyl)lysine + Propanoyl-CoA. Propanoyl-CoA + Enzyme N6-(dihydrolipoyl)lysine <=> CoA + Enzyme N6-(S-propyldihydrolipoyl)lysine (R10998, EC 2.3.1.168). Catalysed by 2-oxoisovalerate dehydrogenase E2 component (dihydrolipoyl transacylase): DBT (110076509).
- Enzyme N6-(dihydrolipoyl)lysine => Enzyme N6-(lipoyl)lysine. Enzyme N6-(dihydrolipoyl)lysine + NAD+ <=> Enzyme N6-(lipoyl)lysine + NADH + H+ (R07618, EC 1.8.1.4). Catalysed by dihydrolipoyl dehydrogenase: DLD (110070348).
- beta-Alanine <=> 3-Oxopropanoate. beta-Alanine + 2-Oxoglutarate <=> 3-Oxopropanoate + L-Glutamate (R00908, EC 2.6.1.19). Catalysed by 4-aminobutyrate aminotransferase / (S)-3-amino-2-methylpropionate transaminase: ABAT (110087141).
- Acetyl-CoA => Malonyl-CoA. ATP + Acetyl-CoA + HCO3- <=> ADP + Orthophosphate + Malonyl-CoA (R00742, EC 6.4.1.2). Catalysed by acetyl-CoA carboxylase / biotin carboxylase 2: ACACB (110083411); acetyl-CoA carboxylase / biotin carboxylase 1: ACACA (110075513).
- Malonyl-CoA => Acetyl-CoA. Malonyl-CoA <=> Acetyl-CoA + CO2 (R00233, EC 4.1.1.9). Catalysed by malonyl-CoA decarboxylase: MLYCD (110083470).
- (S)-Methylmalonyl-CoA => Propanoyl-CoA. (S)-Methylmalonyl-CoA <=> Propanoyl-CoA + CO2 (R00923, EC 4.1.1.-). Catalysed by ethylmalonyl-CoA/methylmalonyl-CoA decarboxylase: ECHDC1 (110077561).
- (S)-Methylmalonate semialdehyde => Propanoyl-CoA. (S)-Methylmalonate semialdehyde + CoA + NAD+ <=> Propanoyl-CoA + CO2 + NADH + H+ (R00935, EC 1.2.1.27). Catalysed by malonate-semialdehyde dehydrogenase (acetylating) / methylmalonate-semialdehyde dehydrogenase: ALDH6A1.
- Succinate <=> Succinyl-CoA. GTP + Succinate + CoA <=> GDP + Orthophosphate + Succinyl-CoA (R00432, EC 6.2.1.4). Catalysed by succinyl-CoA synthetase alpha subunit: SUCLG1 (110091202); succinyl-CoA synthetase beta subunit: 110082592, SUCLG2 (110083316), SUCLA2 (110090939).
- 2-Hydroxybutanoic acid <=> 2-Oxobutanoate. 2-Hydroxybutanoic acid + NAD+ <=> 2-Oxobutanoate + NADH + H+ (R01000, EC 1.1.1.27). Catalysed by L-lactate dehydrogenase: LDHB (110082996), 110088549.

Compounds on the reference map, across all species:
Acetyl-CoA; Oxaloacetate; Succinate; Thiamin diphosphate; Malonyl-CoA; Succinyl-CoA; beta-Alanine; Propanoyl-CoA; 2-Oxobutanoate; Glycerone phosphate; Propanoate; (S)-Lactate; 3-Oxopropanoate; (S)-Lactaldehyde; Propanal; Acrylic acid; Methylglyoxal; Propane-1,2-diol; (S)-Methylmalonyl-CoA; Propynoate; Lactoyl-CoA; Propenoyl-CoA; 3-Hydroxypropanoate; (R)-Methylmalonyl-CoA; Methylmalonate; 2-Methylcitrate; beta-Alanyl-CoA; Propanoyl phosphate; (Z)-But-2-ene-1,2,3-tricarboxylate; (2S,3R)-3-Hydroxybutane-1,2,3-tricarboxylate; Hydroxyacetone; 3-Hydroxypropionyl-CoA; Propane-1-ol; Propionyladenylate; 2-Hydroxybutanoic acid; 3-Oxopropionyl-CoA; (S)-Methylmalonate semialdehyde; Enzyme N6-(lipoyl)lysine; Enzyme N6-(dihydrolipoyl)lysine; 2-(alpha-Hydroxypropyl)thiamine diphosphate; Enzyme N6-(S-propyldihydrolipoyl)lysine; 2-Methyl-trans-aconitate

Modules complete in this genome:
- Propanoyl-CoA metabolism, propanoyl-CoA => succinyl-CoA (M00741)

Related pathways:
- Glycolysis / Gluconeogenesis; Citrate cycle (TCA cycle); Glycine, serine and threonine metabolism; Cysteine and methionine metabolism; Valine, leucine and isoleucine degradation; beta-Alanine metabolism; Pyruvate metabolism; C5-Branched dibasic acid metabolism; Pantothenate and CoA biosynthesis
